# MAPK signaling pathway - plant - Ostreococcus lucimarinus
KEGG pathway olu04016
Organism: Ostreococcus lucimarinus (Eukaryotes > Plants > Green algae > Mamiellophyceae)
Genes are placed on KEGG's reference pathway by orthology. The organism may not use every step.
Class: Environmental Information Processing > Signal transduction

[Interactions and regulation (reference wiring, genes placed by orthology)]
  Key: -> activation, -| inhibition, => induced expression, =| repressed expression, --- binding, -+- dissociation, ..> indirect effect, -/- lost interaction, ... state change.
  OSTLU_26635 [ndk]/OSTLU_27292 [ndk]/OSTLU_26583 [ndk] -> OSTLU_94760 [MPK6] (phosphorylation)
  OSTLU_27759 [MKK3] -> OSTLU_94760 [MPK6] (phosphorylation)

[Genes]
  OSTLU_94760: predicted protein [K14512; EC 2.7.11.24]
  OSTLU_26635: predicted protein [K00940; EC 2.7.4.6]
  OSTLU_27292: predicted protein [K00940; EC 2.7.4.6]
  OSTLU_26583: predicted protein [K00940; EC 2.7.4.6]
  OSTLU_27759: predicted protein [K20607; EC 2.7.12.2]
  HMA4 (OSTLU_203): P-ATPase family transporter: copper ion; heavy metal translocating P-type ATPase-like protein [K17686; EC 7.2.2.8]
  HMA3 (OSTLU_13063): P-ATPase family transporter: copper ion; heavy metal transporting P-type ATPase-like protein [K17686; EC 7.2.2.8]
  HMA2 (OSTLU_611): P-ATPase family transporter: copper ion; heavy metal transporting P-type ATPase-like protein [K17686; EC 7.2.2.8]
  OSTLU_28923: predicted protein [K14498; EC 2.7.11.1]
  OSTLU_86646: predicted protein [K14498; EC 2.7.11.1]
  OSTLU_39965: predicted protein [K02183]
  OSTLU_9233: predicted protein [K02183]
  OSTLU_35710: predicted protein [K02183]
  OSTLU_42106: predicted protein [K02183]
  OSTLU_27978: CytB family transporter: NADPH oxidase-like protein [K13447; EC 1.6.3.-, 1.11.1.-]
  OSTLU_41728: predicted protein [K20717; EC 2.7.11.25]
